Propanoate metabolism in Paeniclostridium sordellii SSCC33589
Subsystem of AGORA2 Paeniclostridium sordellii SSCC33589, a genome-scale metabolic model of Paeniclostridium sordellii SSCC33589, version 2.01. It holds 9 reactions and 6 genes.
Reactions are grouped by the subsystem they have in other AGORA2 strains.

1. Methylmalonyl-CoA mutase (MMM2r), EC 5.4.99.2
   Succinyl-CoA <=> (R)-methylmalonyl-CoA(5-)  (cytoplasm)
   Genes: Paeniclostridium_sordellii_SSCC33589__.RAST.CDS.243

2. methylmalonyl-CoA epimerase (MME), EC 5.1.99.1
   (R)-methylmalonyl-CoA(5-) <=> (S)-methylmalonyl-CoA(5-)  (cytoplasm)
   Genes: Paeniclostridium_sordellii_SSCC33589__.RAST.CDS.240

3. 2-Oxobutanoate formate lyase (OBTFL), EC 2.3.1.54
   2-Oxobutanoate + CoA => Formate + Propanoyl-CoA  (cytoplasm)
   Genes: Paeniclostridium_sordellii_SSCC33589__.RAST.CDS.327 or Paeniclostridium_sordellii_SSCC33589__.RAST.CDS.3182 or Paeniclostridium_sordellii_SSCC33589__.RAST.CDS.2409

4. 2-Methylcitrate Synthase (MCITS), EC 2.3.3.5
   H2O + Oxaloacetate + Propanoyl-CoA => 2-methylcitrate(3-) + CoA + H+  (cytoplasm)

5. 2-methylcitrate dehydratase (MCITD), EC 4.2.1.79
   2-methylcitrate(3-) => (Z)-but-2-ene-1,2,3-tricarboxylate + H2O  (cytoplasm)

6. 2-Methylisocitrate Dehydratase (MICITDr), EC 4.2.1.99
   (Z)-but-2-ene-1,2,3-tricarboxylate + H2O <=> (2S,3R)-3-hydroxybutane-1,2,3-tricarboxylate  (cytoplasm)

7. methylisocitrate lyase (MCITL2), EC 4.1.3.30
   (2S,3R)-3-hydroxybutane-1,2,3-tricarboxylate <=> Pyruvate + Succinate  (cytoplasm)

8. Phosphate acetyltransferase (PTA2), EC 2.3.1.8
   phosphate + Propanoyl-CoA => CoA + Propanoyl phosphate  (cytoplasm)

9. Propionate kinase (PPAKr), EC 2.7.2.1
   ADP + Propanoyl phosphate <=> ATP + Propionate  (cytoplasm)
   Genes: Paeniclostridium_sordellii_SSCC33589__.RAST.CDS.2168

Genes: Paeniclostridium_sordellii_SSCC33589__.RAST.CDS.240, Paeniclostridium_sordellii_SSCC33589__.RAST.CDS.243, Paeniclostridium_sordellii_SSCC33589__.RAST.CDS.327, Paeniclostridium_sordellii_SSCC33589__.RAST.CDS.3182, Paeniclostridium_sordellii_SSCC33589__.RAST.CDS.2409, Paeniclostridium_sordellii_SSCC33589__.RAST.CDS.2168